Hypericibacter-adhaerens (paromita98/RECONSTRUCTION-OF-GENOME-SCALE-METABOLIC-MODEL): aromatic biogenic amine degradation (bacteria)
Organism: Hypericibacter adhaerens
44 reactions and 42 genes.

1. 2,5-dioxopentanoate:NADP+ 5-oxidoreductase, EC 1.2.1.3, 1.1.1.70
   H2O + NADP + 2,5-Dioxopentanoate <=> 2 H+ + 2-Oxoglutarate + NADPH  (cytosol)
   Genes: NZ_CP042582_1_1089426_1090826 or NZ_CP042582_1_1453657_1452206 or NZ_CP042582_1_1991467_1992936 or NZ_CP042582_1_2425901_2427379 or NZ_CP042582_1_2951513_2950020 or NZ_CP042582_1_2965611_2967056 or NZ_CP042582_1_3060313_3058838 or NZ_CP042582_1_3361467_3360052 or NZ_CP042582_1_4032041_4030596 or NZ_CP042582_1_4076537_4075089 or NZ_CP042582_1_4664060_4662630 or NZ_CP042582_1_5062101_5063570 or NZ_CP042582_1_5118402_5119871 or NZ_CP042582_1_5321952_5320549 or NZ_CP042582_1_5355824_5357293 or NZ_CP042582_1_714560_713142 or NZ_CP042582_1_716219_714801 or NZ_CP042582_1_722173_720722 or NZ_CP042582_1_957143_958567

2. Acetaldehyde:NAD+ oxidoreductase, EC 1.2.1.5
   H2O + NAD + Acetaldehyde => 2 H+ + NADH + Acetate  (cytosol)
   Genes: NZ_CP042582_1_1089426_1090826 or NZ_CP042582_1_1453657_1452206 or NZ_CP042582_1_1991479_1992948 or NZ_CP042582_1_2425901_2427379 or NZ_CP042582_1_2951513_2950020 or NZ_CP042582_1_2965782_2967065 or NZ_CP042582_1_3060313_3058838 or NZ_CP042582_1_3361473_3360076 or NZ_CP042582_1_4032050_4030602 or NZ_CP042582_1_4076537_4075089 or NZ_CP042582_1_5062101_5063570 or NZ_CP042582_1_5118414_5119880 or NZ_CP042582_1_5355824_5357293 or NZ_CP042582_1_714560_713142 or NZ_CP042582_1_716219_714801 or NZ_CP042582_1_722167_720719 or NZ_CP042582_1_957101_958552

3. 3-aminopropanal:NAD+ oxidoreductase, EC 1.2.1.5
   2 H+ + NADH + beta-Alanine <=> H2O + NAD + 3-Aminopropanal  (cytosol)
   Genes: NZ_CP042582_1_1089426_1090826 or NZ_CP042582_1_1453657_1452206 or NZ_CP042582_1_1991479_1992948 or NZ_CP042582_1_2425901_2427379 or NZ_CP042582_1_2951513_2950020 or NZ_CP042582_1_2965602_2967047 or NZ_CP042582_1_3060313_3058838 or NZ_CP042582_1_3361473_3360076 or NZ_CP042582_1_4032050_4030602 or NZ_CP042582_1_4076537_4075089 or NZ_CP042582_1_5062101_5063570 or NZ_CP042582_1_5118402_5119871 or NZ_CP042582_1_5355824_5357293 or NZ_CP042582_1_714560_713142 or NZ_CP042582_1_716219_714801 or NZ_CP042582_1_722167_720719 or NZ_CP042582_1_957101_958552

4. D-Glyceraldehyde:NAD+ oxidoreductase, EC 1.2.1.3, 1.1.1.70
   H2O + NAD + D-Glyceraldehyde => 2 H+ + NADH + Glycerate  (cytosol)
   Genes: NZ_CP042582_1_1089426_1090826 or NZ_CP042582_1_1453657_1452206 or NZ_CP042582_1_1991488_1992942 or NZ_CP042582_1_2425901_2427379 or NZ_CP042582_1_2951513_2950020 or NZ_CP042582_1_2965602_2967047 or NZ_CP042582_1_3060313_3058838 or NZ_CP042582_1_3361467_3360052 or NZ_CP042582_1_4032050_4030602 or NZ_CP042582_1_4076537_4075089 or NZ_CP042582_1_5062143_5063585 or NZ_CP042582_1_5118402_5119871 or NZ_CP042582_1_5355824_5357293 or NZ_CP042582_1_714560_713142 or NZ_CP042582_1_716219_714801 or NZ_CP042582_1_722218_720725 or NZ_CP042582_1_957143_958567

5. 4-Aminobutyraldehyde:NAD+ oxidoreductase, EC 1.2.1.3, 1.1.1.70
   H2O + NADP + 4-Aminobutanal => 2 H+ + NADPH + GABA  (cytosol)
   Genes: NZ_CP042582_1_1089426_1090826 or NZ_CP042582_1_1453657_1452206 or NZ_CP042582_1_1991488_1992942 or NZ_CP042582_1_2425901_2427379 or NZ_CP042582_1_2951513_2950020 or NZ_CP042582_1_2965602_2967047 or NZ_CP042582_1_3060313_3058838 or NZ_CP042582_1_3361467_3360052 or NZ_CP042582_1_4032050_4030602 or NZ_CP042582_1_4076537_4075089 or NZ_CP042582_1_5062143_5063585 or NZ_CP042582_1_5118402_5119871 or NZ_CP042582_1_5355824_5357293 or NZ_CP042582_1_714560_713142 or NZ_CP042582_1_716219_714801 or NZ_CP042582_1_722218_720725 or NZ_CP042582_1_957143_958567

6. Tryptamine:oxygen oxidoreductase(deaminating)(flavin-containing), EC 1.4.3.4, 1.4.3.9
   H2O + O2 + Tryptamine => H2O2 + NH3 + Indoleacetaldehyde  (cytosol)

7. Indole-3-acetaldehyde:NAD+ oxidoreductase, EC 1.2.1.3, 1.1.1.70
   H2O + NAD + Indoleacetaldehyde <=> 2 H+ + NADH + Indoleacetate  (cytosol)
   Genes: NZ_CP042582_1_1089426_1090826 or NZ_CP042582_1_1453657_1452206 or NZ_CP042582_1_1991488_1992942 or NZ_CP042582_1_2425901_2427379 or NZ_CP042582_1_2951513_2950020 or NZ_CP042582_1_2965602_2967047 or NZ_CP042582_1_3060313_3058838 or NZ_CP042582_1_3361467_3360052 or NZ_CP042582_1_4032050_4030602 or NZ_CP042582_1_4076537_4075089 or NZ_CP042582_1_5062143_5063585 or NZ_CP042582_1_5118402_5119871 or NZ_CP042582_1_5355824_5357293 or NZ_CP042582_1_714560_713142 or NZ_CP042582_1_716219_714801 or NZ_CP042582_1_722218_720725 or NZ_CP042582_1_957143_958567

8. Tyramine:oxygen oxidoreductase(deaminating)(flavin-containing), EC 1.4.3.4, 1.4.3.9
   H2O + O2 + Tyramine => H2O2 + NH3 + 4-Hydroxyphenylacetaldehyde  (cytosol)

9. 4-Hydroxyphenylacetaldehyde:NAD+ oxidoreductase, EC 1.2.1.29
   H2O + NAD + 4-Hydroxyphenylacetaldehyde <=> 2 H+ + NADH + 4-Hydroxyphenylacetate  (cytosol)
   Genes: NZ_CP042582_1_1089414_1090832 or NZ_CP042582_1_1991479_1992948 or NZ_CP042582_1_2425892_2427355 or NZ_CP042582_1_2951513_2950020 or NZ_CP042582_1_2965602_2967047 or NZ_CP042582_1_3060313_3058838 or NZ_CP042582_1_3361473_3360076 or NZ_CP042582_1_4032050_4030602 or NZ_CP042582_1_4076570_4075095 or NZ_CP042582_1_4664084_4662636 or NZ_CP042582_1_5062143_5063585 or NZ_CP042582_1_5118414_5119880 or NZ_CP042582_1_5321976_5320555 or NZ_CP042582_1_5355824_5357293 or NZ_CP042582_1_714581_713151 or NZ_CP042582_1_716219_714801 or NZ_CP042582_1_722200_720722 or NZ_CP042582_1_957143_958567

10. 4-hydroxyphenylacetate,NADH:oxygen oxidoreductase (3-hydroxylating), EC 1.14.14.9, 1.14.13.3
   H+ + O2 + NADH + 4-Hydroxyphenylacetate => H2O + NAD + Homoprotocatechuate  (cytosol)

11. 3,4-Dihydroxyphenylacetaldehyde:NAD+ oxidoreductase, EC 1.2.1.29
   H2O + NAD + Protocatechuatealdehyde <=> 2 H+ + NADH + Homoprotocatechuate  (cytosol)
   Genes: NZ_CP042582_1_1089414_1090832 or NZ_CP042582_1_1453657_1452206 or NZ_CP042582_1_1991479_1992948 or NZ_CP042582_1_2425892_2427355 or NZ_CP042582_1_2951513_2950020 or NZ_CP042582_1_2965602_2967047 or NZ_CP042582_1_3060313_3058838 or NZ_CP042582_1_3361473_3360076 or NZ_CP042582_1_4032008_4030599 or NZ_CP042582_1_4076537_4075089 or NZ_CP042582_1_4664084_4662636 or NZ_CP042582_1_5062101_5063570 or NZ_CP042582_1_5118414_5119880 or NZ_CP042582_1_5355824_5357293 or NZ_CP042582_1_714560_713142 or NZ_CP042582_1_716219_714801 or NZ_CP042582_1_722167_720719 or NZ_CP042582_1_957101_958552

12. Aminoacetone:oxygen oxidoreductase(deaminating)(flavin-containing), EC 1.4.3.4, 1.4.3.9
   H2O + O2 + Aminoacetone => H2O2 + NH3 + 2-Oxopropanal  (cytosol)

13. 4-[(1R)-2-Amino-1-hydroxyethyl]-1,2-benzenediol:oxygen oxidoreductase(deaminating)(flavin-containing), EC 1.4.3.4, 1.4.3.9
   H2O + O2 + Arterenol => H2O2 + NH3 + 3,4-Dihydroxymandelaldehyde  (cytosol)

14. 3,4-Dihydroxymandelaldehyde:NAD+ oxidoreductase, EC 1.2.1.5
   H2O + NAD + 3,4-Dihydroxymandelaldehyde <=> 2 H+ + NADH + Dihydroxymandelic acid  (cytosol)
   Genes: NZ_CP042582_1_1089426_1090826 or NZ_CP042582_1_1453657_1452206 or NZ_CP042582_1_1991479_1992948 or NZ_CP042582_1_2425901_2427379 or NZ_CP042582_1_2951513_2950020 or NZ_CP042582_1_2965782_2967065 or NZ_CP042582_1_3060313_3058838 or NZ_CP042582_1_3361473_3360076 or NZ_CP042582_1_4032050_4030602 or NZ_CP042582_1_4076537_4075089 or NZ_CP042582_1_5062101_5063570 or NZ_CP042582_1_5118414_5119880 or NZ_CP042582_1_5355824_5357293 or NZ_CP042582_1_714560_713142 or NZ_CP042582_1_716219_714801 or NZ_CP042582_1_722167_720719 or NZ_CP042582_1_957101_958552

15. 4-aminobutanal:NAD+ 1-oxidoreductase, EC 1.2.1.3, 1.1.1.70
   H2O + NAD + 4-Aminobutanal => 2 H+ + NADH + GABA  (cytosol)
   Genes: NZ_CP042582_1_1089426_1090826 or NZ_CP042582_1_1453657_1452206 or NZ_CP042582_1_1991488_1992942 or NZ_CP042582_1_2425901_2427379 or NZ_CP042582_1_2951513_2950020 or NZ_CP042582_1_2965602_2967047 or NZ_CP042582_1_3060313_3058838 or NZ_CP042582_1_3361467_3360052 or NZ_CP042582_1_4032050_4030602 or NZ_CP042582_1_4076537_4075089 or NZ_CP042582_1_5062143_5063585 or NZ_CP042582_1_5118402_5119871 or NZ_CP042582_1_5355824_5357293 or NZ_CP042582_1_714560_713142 or NZ_CP042582_1_716219_714801 or NZ_CP042582_1_722173_720722 or NZ_CP042582_1_957143_958567

16. Phenethylamine:oxygen oxidoreductase (deaminating), EC 1.4.3.4, 1.4.3.9
   H2O + O2 + Phenethylamine => H2O2 + NH3 + alpha-Tolualdehyde  (cytosol)

17. 5-Hydroxytryptamine:oxygen oxidoreductase(deaminating)(flavin-containing), EC 1.4.3.4, 1.4.3.9
   H2O + O2 + Serotonin => H2O2 + NH3 + 5-Hydroxyindoleacetaldehyde  (cytosol)

18. 5-Hydroxyindoleacetaldehyde:NAD+ oxidoreductase, EC 1.2.1.3, 1.1.1.70
   H2O + NAD + 5-Hydroxyindoleacetaldehyde <=> 2 H+ + NADH + 5-Hydroxyindoleacetate  (cytosol)
   Genes: NZ_CP042582_1_1089426_1090826 or NZ_CP042582_1_1453657_1452206 or NZ_CP042582_1_1991488_1992942 or NZ_CP042582_1_2425901_2427379 or NZ_CP042582_1_2951513_2950020 or NZ_CP042582_1_2965602_2967047 or NZ_CP042582_1_3060313_3058838 or NZ_CP042582_1_3361467_3360052 or NZ_CP042582_1_4032050_4030602 or NZ_CP042582_1_4076537_4075089 or NZ_CP042582_1_5062143_5063585 or NZ_CP042582_1_5118402_5119871 or NZ_CP042582_1_5355824_5357293 or NZ_CP042582_1_714560_713142 or NZ_CP042582_1_716219_714801 or NZ_CP042582_1_722218_720725 or NZ_CP042582_1_957143_958567

19. 4-[(1R)-1-Hydroxy-2-(methylamino)ethyl]-1,2-benzenediol:oxygen oxidoreductase(deaminating)(flavin-containing), EC 1.4.3.4, 1.4.3.9
   H2O + O2 + L-Adrenaline => H2O2 + Methanamine + 3,4-Dihydroxymandelaldehyde  (cytosol)

20. 2-Propyn-1-al:NAD+ oxidoreductase, EC 1.2.1.3, 1.1.1.70
   H2O + NAD + 2-Propyn-1-al <=> 2 H+ + NADH + Propynoate  (cytosol)
   Genes: NZ_CP042582_1_1089426_1090826 or NZ_CP042582_1_1453657_1452206 or NZ_CP042582_1_1991488_1992942 or NZ_CP042582_1_2425901_2427379 or NZ_CP042582_1_2951513_2950020 or NZ_CP042582_1_2965602_2967047 or NZ_CP042582_1_3060313_3058838 or NZ_CP042582_1_3361467_3360052 or NZ_CP042582_1_4032050_4030602 or NZ_CP042582_1_4076537_4075089 or NZ_CP042582_1_5062143_5063585 or NZ_CP042582_1_5118402_5119871 or NZ_CP042582_1_5355824_5357293 or NZ_CP042582_1_714560_713142 or NZ_CP042582_1_716219_714801 or NZ_CP042582_1_722218_720725 or NZ_CP042582_1_957143_958567

21. D-Glucuronolactone:NAD+ oxidoreductase, EC 1.2.1.3, 1.1.1.70
   2 H2O + NAD + Glucurone => 3 H+ + NADH + D-Glucarate  (cytosol)
   Genes: NZ_CP042582_1_1089426_1090826 or NZ_CP042582_1_1453657_1452206 or NZ_CP042582_1_1991488_1992942 or NZ_CP042582_1_2425901_2427379 or NZ_CP042582_1_2951513_2950020 or NZ_CP042582_1_2965602_2967047 or NZ_CP042582_1_3060313_3058838 or NZ_CP042582_1_3361467_3360052 or NZ_CP042582_1_4032050_4030602 or NZ_CP042582_1_4076537_4075089 or NZ_CP042582_1_5062143_5063585 or NZ_CP042582_1_5118402_5119871 or NZ_CP042582_1_5355824_5357293 or NZ_CP042582_1_714560_713142 or NZ_CP042582_1_716219_714801 or NZ_CP042582_1_722218_720725 or NZ_CP042582_1_957143_958567

22. 4-Trimethylammoniobutanal:NAD+ 1-oxidoreductase, EC 1.2.1.3, 1.1.1.70
   H2O + NAD + 4-Trimethylammoniobutanal <=> 2 H+ + NADH + gamma-butyrobetaine  (cytosol)
   Genes: NZ_CP042582_1_1089426_1090826 or NZ_CP042582_1_1453657_1452206 or NZ_CP042582_1_1991479_1992948 or NZ_CP042582_1_2425901_2427379 or NZ_CP042582_1_2951513_2950020 or NZ_CP042582_1_2965629_2967080 or NZ_CP042582_1_3060313_3058838 or NZ_CP042582_1_3361467_3360052 or NZ_CP042582_1_4032008_4030599 or NZ_CP042582_1_4076537_4075089 or NZ_CP042582_1_4664108_4662582 or NZ_CP042582_1_5062143_5063585 or NZ_CP042582_1_5118414_5119880 or NZ_CP042582_1_5321901_5320552 or NZ_CP042582_1_5355824_5357293 or NZ_CP042582_1_714560_713142 or NZ_CP042582_1_716219_714801 or NZ_CP042582_1_722155_720719 or NZ_CP042582_1_957143_958567

23. 3-Hydroxyphenylacetate,NADH:oxygen oxidoreductase (3-hydroxylating), EC 1.14.14.9, 1.14.13.3
   H+ + O2 + NADH + 3-Hydroxyphenylacetate => H2O + NAD + Homoprotocatechuate  (cytosol)

24. (S)-Methylmalonate semialdehyde:NAD+ oxidoreductase, EC 1.2.1.3, 1.1.1.70
   H2O + NAD + 3-Oxo-2-methylpropanoate <=> 2 H+ + NADH + Methylmalonate  (cytosol)
   Genes: NZ_CP042582_1_1089426_1090826 or NZ_CP042582_1_1453657_1452206 or NZ_CP042582_1_1991488_1992942 or NZ_CP042582_1_2425901_2427379 or NZ_CP042582_1_2951513_2950020 or NZ_CP042582_1_2965602_2967047 or NZ_CP042582_1_3060313_3058838 or NZ_CP042582_1_3361467_3360052 or NZ_CP042582_1_4032050_4030602 or NZ_CP042582_1_4076537_4075089 or NZ_CP042582_1_5062143_5063585 or NZ_CP042582_1_5118402_5119871 or NZ_CP042582_1_5355824_5357293 or NZ_CP042582_1_714560_713142 or NZ_CP042582_1_716219_714801 or NZ_CP042582_1_722218_720725 or NZ_CP042582_1_957143_958567

25. N-Acetylputrescine:oxygen oxidoreductase(deaminating)(flavin-containing), EC 1.4.3.4, 1.4.3.9
   H2O + O2 + N-Acetylputrescine => H2O2 + NH3 + N4-Acetylaminobutanal  (cytosol)

26. N4-Acetylaminobutanal:NAD+ oxidoreductase, EC 1.2.1.3, 1.1.1.70
   H2O + NAD + N4-Acetylaminobutanal <=> 2 H+ + NADH + 4-Acetamidobutanoate  (cytosol)
   Genes: NZ_CP042582_1_1089426_1090826 or NZ_CP042582_1_1453657_1452206 or NZ_CP042582_1_1991488_1992942 or NZ_CP042582_1_2425901_2427379 or NZ_CP042582_1_2951513_2950020 or NZ_CP042582_1_2965602_2967047 or NZ_CP042582_1_3060313_3058838 or NZ_CP042582_1_3361467_3360052 or NZ_CP042582_1_4032050_4030602 or NZ_CP042582_1_4076537_4075089 or NZ_CP042582_1_5062143_5063585 or NZ_CP042582_1_5118402_5119871 or NZ_CP042582_1_5355824_5357293 or NZ_CP042582_1_714560_713142 or NZ_CP042582_1_716219_714801 or NZ_CP042582_1_722218_720725 or NZ_CP042582_1_957143_958567

27. Imidazole acetaldehyde:NAD+ oxidoreductase, EC 1.2.1.3, 1.1.1.70
   H2O + NAD + Imidazole acetaldehyde <=> 2 H+ + NADH + 4-Imidazoleacetate  (cytosol)
   Genes: NZ_CP042582_1_1089426_1090826 or NZ_CP042582_1_1453657_1452206 or NZ_CP042582_1_1991488_1992942 or NZ_CP042582_1_2425901_2427379 or NZ_CP042582_1_2951513_2950020 or NZ_CP042582_1_2965602_2967047 or NZ_CP042582_1_3060313_3058838 or NZ_CP042582_1_3361467_3360052 or NZ_CP042582_1_4032050_4030602 or NZ_CP042582_1_4076537_4075089 or NZ_CP042582_1_5062143_5063585 or NZ_CP042582_1_5118402_5119871 or NZ_CP042582_1_5355824_5357293 or NZ_CP042582_1_714560_713142 or NZ_CP042582_1_716219_714801 or NZ_CP042582_1_722218_720725 or NZ_CP042582_1_957143_958567

28. 4-(2-Aminoethyl)-1,2-benzenediol:oxygen oxidoreductase(deaminating)(flavin-containing), EC 1.4.3.4, 1.4.3.9
   H2O + O2 + Dopamine => H2O2 + NH3 + Protocatechuatealdehyde  (cytosol)

29. 3alpha,7alpha-Dihydroxy-5beta-cholestan-26-al:NAD+ oxidoreductase, EC 1.2.1.3, 1.1.1.70
   H2O + NAD + 3alpha,7alpha-Dihydroxy-5beta-cholestan-26-al <=> 2 H+ + NADH + 3alpha,7alpha-Dihydroxy-5beta-cholestanate  (cytosol)
   Genes: NZ_CP042582_1_1089426_1090826 or NZ_CP042582_1_1453657_1452206 or NZ_CP042582_1_1991488_1992942 or NZ_CP042582_1_2425901_2427379 or NZ_CP042582_1_2951513_2950020 or NZ_CP042582_1_2965602_2967047 or NZ_CP042582_1_3060313_3058838 or NZ_CP042582_1_3361467_3360052 or NZ_CP042582_1_4032050_4030602 or NZ_CP042582_1_4076537_4075089 or NZ_CP042582_1_5062143_5063585 or NZ_CP042582_1_5118402_5119871 or NZ_CP042582_1_5355824_5357293 or NZ_CP042582_1_714560_713142 or NZ_CP042582_1_716219_714801 or NZ_CP042582_1_722218_720725 or NZ_CP042582_1_957143_958567

30. N-Methylhistamine:oxygen oxidoreductase (deaminating) (copper-containing), EC 1.4.3.4, 1.4.3.9
   H2O + O2 + 3-Methylhistamine => H2O2 + NH3 + Methylimidazoleacetaldehyde  (cytosol)

31. 3-Methoxytyramine:oxygen oxidoreductase (deaminating) (copper-containing), EC 1.4.3.4, 1.4.3.9
   H2O + O2 + 3-Methoxytyramine => H2O2 + NH3 + 3-Methoxy-4-hydroxyphenylacetaldehyde  (cytosol)

32. L-Normetanephrine:oxygen oxidoreductase (deaminating) (copper-containing), EC 1.4.3.4, 1.4.3.9
   H2O + O2 + L-Normetanephrine => H2O2 + NH3 + 3-Methoxy-4-hydroxyphenylglycolaldehyde  (cytosol)

33. 3-Methoxy-4-hydroxyphenylglycolaldehyde:NAD+ oxidoreductase, EC 1.2.1.5
   H2O + NAD + 3-Methoxy-4-hydroxyphenylglycolaldehyde <=> 2 H+ + NADH + Vanillylmandelic acid  (cytosol)
   Genes: NZ_CP042582_1_1089426_1090826 or NZ_CP042582_1_1453657_1452206 or NZ_CP042582_1_1991479_1992948 or NZ_CP042582_1_2425901_2427379 or NZ_CP042582_1_2951513_2950020 or NZ_CP042582_1_2965782_2967065 or NZ_CP042582_1_3060313_3058838 or NZ_CP042582_1_3361473_3360076 or NZ_CP042582_1_4032050_4030602 or NZ_CP042582_1_4076537_4075089 or NZ_CP042582_1_5062101_5063570 or NZ_CP042582_1_5118414_5119880 or NZ_CP042582_1_5355824_5357293 or NZ_CP042582_1_714560_713142 or NZ_CP042582_1_716219_714801 or NZ_CP042582_1_722167_720719 or NZ_CP042582_1_957101_958552

34. L-Metanephrine:oxygen oxidoreductase (deaminating) (flavin-containing), EC 1.4.3.4, 1.4.3.9
   H2O + O2 + L-Metanephrine => H2O2 + Methanamine + 3-Methoxy-4-hydroxyphenylglycolaldehyde  (cytosol)

35. 3-Hydroxykynurenamine:oxygen oxidoreductase(deaminating)(flavin-containing), EC 1.4.3.4, 1.4.3.9
   O2 + 3-Hydroxykynurenamine => H2O2 + NH3 + Quinoline-4,8-diol  (cytosol)

36. 5-Hydroxykynurenamine:oxygen oxidoreductase(deaminating)(flavin-containing), EC 1.4.3.4, 1.4.3.9
   O2 + 5-Hydroxykynurenamine => H2O2 + NH3 + Quinoline-4,6-diol  (cytosol)

37. Chloroacetaldehyde:NAD+ oxidoreductase, EC 1.2.1.3, 1.1.1.70
   H2O + NAD + 2-Chloroethanal <=> 2 H+ + NADH + Chloroacetic acid  (cytosol)
   Genes: NZ_CP042582_1_1089426_1090826 or NZ_CP042582_1_1453657_1452206 or NZ_CP042582_1_1991488_1992942 or NZ_CP042582_1_2425901_2427379 or NZ_CP042582_1_2951513_2950020 or NZ_CP042582_1_2965602_2967047 or NZ_CP042582_1_3060313_3058838 or NZ_CP042582_1_3361467_3360052 or NZ_CP042582_1_4032050_4030602 or NZ_CP042582_1_4076537_4075089 or NZ_CP042582_1_5062143_5063585 or NZ_CP042582_1_5118402_5119871 or NZ_CP042582_1_5355824_5357293 or NZ_CP042582_1_714560_713142 or NZ_CP042582_1_716219_714801 or NZ_CP042582_1_722218_720725 or NZ_CP042582_1_957143_958567

38. Aldehyde:NAD+ oxidoreductase, EC 1.2.1.3, 1.1.1.70
   H2O + NAD + Perillaldehyde <=> 2 H+ + NADH + Perillic acid  (cytosol)
   Genes: NZ_CP042582_1_1089426_1090826 or NZ_CP042582_1_1453657_1452206 or NZ_CP042582_1_1991488_1992942 or NZ_CP042582_1_2425901_2427379 or NZ_CP042582_1_2951513_2950020 or NZ_CP042582_1_2965602_2967047 or NZ_CP042582_1_3060313_3058838 or NZ_CP042582_1_3361467_3360052 or NZ_CP042582_1_4032050_4030602 or NZ_CP042582_1_4076537_4075089 or NZ_CP042582_1_5062143_5063585 or NZ_CP042582_1_5118402_5119871 or NZ_CP042582_1_5355824_5357293 or NZ_CP042582_1_714560_713142 or NZ_CP042582_1_716219_714801 or NZ_CP042582_1_722218_720725 or NZ_CP042582_1_957143_958567

39. 1-octanal dehydrogenase (NAD+), EC 1.2.1.3, 1.1.1.70
   H2O + NAD + octanal <=> 2 H+ + NADH + octanoate  (cytosol)
   Genes: NZ_CP042582_1_1089426_1090826 or NZ_CP042582_1_1453657_1452206 or NZ_CP042582_1_1991488_1992942 or NZ_CP042582_1_2425901_2427379 or NZ_CP042582_1_2951513_2950020 or NZ_CP042582_1_2965602_2967047 or NZ_CP042582_1_3060313_3058838 or NZ_CP042582_1_3361467_3360052 or NZ_CP042582_1_4032050_4030602 or NZ_CP042582_1_4076537_4075089 or NZ_CP042582_1_5062143_5063585 or NZ_CP042582_1_5118402_5119871 or NZ_CP042582_1_5355824_5357293 or NZ_CP042582_1_714560_713142 or NZ_CP042582_1_716219_714801 or NZ_CP042582_1_722218_720725 or NZ_CP042582_1_957143_958567

40. fatty aldehyde dehydrogenase, EC 1.2.1.3, 1.1.1.70
   H2O + NAD + 1-Octanal <=> 2 H+ + NADH + octanoate  (cytosol)
   Genes: NZ_CP042582_1_1089426_1090826 or NZ_CP042582_1_1453657_1452206 or NZ_CP042582_1_1991488_1992942 or NZ_CP042582_1_2425901_2427379 or NZ_CP042582_1_2951513_2950020 or NZ_CP042582_1_2965602_2967047 or NZ_CP042582_1_3060313_3058838 or NZ_CP042582_1_3361467_3360052 or NZ_CP042582_1_4032050_4030602 or NZ_CP042582_1_4076537_4075089 or NZ_CP042582_1_5062143_5063585 or NZ_CP042582_1_5118402_5119871 or NZ_CP042582_1_5355824_5357293 or NZ_CP042582_1_714560_713142 or NZ_CP042582_1_716219_714801 or NZ_CP042582_1_722218_720725 or NZ_CP042582_1_957143_958567

41. didemethylcitalopram:oxygen oxidoreductase(deaminating)(flavin-containing), EC 1.4.3.4, 1.4.3.9
   H2O + O2 + Didemethylcitalopram => H2O2 + NH3 + Citalopram aldehyde  (cytosol)

42. Citalopram:oxygen oxidoreductase(deaminating)(flavin-containing), EC 1.4.3.4, 1.4.3.9
   H2O + O2 + Citalopram => H2O2 + (CH3)2NH + Citalopram aldehyde  (cytosol)

43. Demethylcitalopram:oxygen oxidoreductase(deaminating)(flavin-containing), EC 1.4.3.4, 1.4.3.9
   H2O + O2 + Demethylcitalopram => H2O2 + Methanamine + Citalopram aldehyde  (cytosol)

44. 3-Butyn-1-al:NAD+ oxidoreductase, EC 1.2.1.3, 1.1.1.70
   H2O + NAD + 3-Butyn-1-al <=> 2 H+ + NADH + 3-Butynoate  (cytosol)
   Genes: NZ_CP042582_1_1089426_1090826 or NZ_CP042582_1_1453657_1452206 or NZ_CP042582_1_1991488_1992942 or NZ_CP042582_1_2425901_2427379 or NZ_CP042582_1_2951513_2950020 or NZ_CP042582_1_2965602_2967047 or NZ_CP042582_1_3060313_3058838 or NZ_CP042582_1_3361467_3360052 or NZ_CP042582_1_4032050_4030602 or NZ_CP042582_1_4076537_4075089 or NZ_CP042582_1_5062143_5063585 or NZ_CP042582_1_5118402_5119871 or NZ_CP042582_1_5355824_5357293 or NZ_CP042582_1_714560_713142 or NZ_CP042582_1_716219_714801 or NZ_CP042582_1_722218_720725 or NZ_CP042582_1_957143_958567

Genes: NZ_CP042582_1_1089426_1090826, NZ_CP042582_1_1453657_1452206, NZ_CP042582_1_1991467_1992936, NZ_CP042582_1_2425901_2427379, NZ_CP042582_1_2951513_2950020, NZ_CP042582_1_2965611_2967056, NZ_CP042582_1_3060313_3058838, NZ_CP042582_1_3361467_3360052, NZ_CP042582_1_4032041_4030596, NZ_CP042582_1_4076537_4075089, NZ_CP042582_1_4664060_4662630, NZ_CP042582_1_5062101_5063570, NZ_CP042582_1_5118402_5119871, NZ_CP042582_1_5321952_5320549, NZ_CP042582_1_5355824_5357293, NZ_CP042582_1_714560_713142, NZ_CP042582_1_716219_714801, NZ_CP042582_1_722173_720722, NZ_CP042582_1_957143_958567, NZ_CP042582_1_1991479_1992948, NZ_CP042582_1_2965782_2967065, NZ_CP042582_1_3361473_3360076, NZ_CP042582_1_4032050_4030602, NZ_CP042582_1_5118414_5119880, NZ_CP042582_1_722167_720719, NZ_CP042582_1_957101_958552, NZ_CP042582_1_2965602_2967047, NZ_CP042582_1_1991488_1992942, NZ_CP042582_1_5062143_5063585, NZ_CP042582_1_722218_720725, NZ_CP042582_1_1089414_1090832, NZ_CP042582_1_2425892_2427355, NZ_CP042582_1_4076570_4075095, NZ_CP042582_1_4664084_4662636, NZ_CP042582_1_5321976_5320555, NZ_CP042582_1_714581_713151, NZ_CP042582_1_722200_720722, NZ_CP042582_1_2965629_2967080, NZ_CP042582_1_4032008_4030599, NZ_CP042582_1_4664108_4662582, NZ_CP042582_1_5321901_5320552, NZ_CP042582_1_722155_720719